One subsystem of Haecon_GEMv03 (haecon-GEM), a genome-scale metabolic model of Haemonchus contortus: 3575 reactions and 234 genes (part 6 of 16).

896. MAR05842
   lysine [cytosol] + Na+ [extracellular] + serine [extracellular] -> lysine [extracellular] + Na+ [cytosol] + serine [cytosol]
   Genes: V3C99_004581 or V3C99_009916 or V3C99_011790
   Evidence: PMID 14770309, 14770310

897. MAR05910
   lysine [extracellular] + serine [cytosol] -> lysine [cytosol] + serine [extracellular]
   Genes: (V3C99_009916 or V3C99_011790) and V3C99_004581
   Evidence: PMID 14770309, 14770310

898. MAR05847
   lysine [cytosol] + methionine [extracellular] + Na+ [extracellular] -> lysine [extracellular] + methionine [cytosol] + Na+ [cytosol]
   Genes: V3C99_004581
   Evidence: PMID 14770309, 14770310

899. MAR05911
   lysine [extracellular] + methionine [cytosol] -> lysine [cytosol] + methionine [extracellular]
   Genes: (V3C99_009916 or V3C99_011790) and V3C99_004581
   Evidence: PMID 14770309, 14770310

900. MAR05852
   lysine [cytosol] + Na+ [extracellular] + tryptophan [extracellular] -> lysine [extracellular] + Na+ [cytosol] + tryptophan [cytosol]
   Genes: V3C99_004581
   Evidence: PMID 14770309, 14770310

901. MAR05912
   lysine [extracellular] + tryptophan [cytosol] -> lysine [cytosol] + tryptophan [extracellular]
   Genes: (V3C99_009916 or V3C99_011790) and V3C99_004581
   Evidence: PMID 14770309, 14770310

902. MAR05857
   lysine [cytosol] + Na+ [extracellular] + phenylalanine [extracellular] -> lysine [extracellular] + Na+ [cytosol] + phenylalanine [cytosol]
   Genes: V3C99_004581
   Evidence: PMID 14770309, 14770310

903. MAR05913
   lysine [extracellular] + phenylalanine [cytosol] -> lysine [cytosol] + phenylalanine [extracellular]
   Genes: (V3C99_009916 or V3C99_011790) and V3C99_004581
   Evidence: PMID 14770309, 14770310

904. MAR05862
   lysine [cytosol] + Na+ [extracellular] + tyrosine [extracellular] -> lysine [extracellular] + Na+ [cytosol] + tyrosine [cytosol]
   Genes: V3C99_004581
   Evidence: PMID 14770309, 14770310

905. MAR05914
   lysine [extracellular] + tyrosine [cytosol] -> lysine [cytosol] + tyrosine [extracellular]
   Genes: (V3C99_009916 or V3C99_011790) and V3C99_004581
   Evidence: PMID 14770309, 14770310

906. MAR05872
   leucine [extracellular] + lysine [cytosol] + Na+ [extracellular] -> leucine [cytosol] + lysine [extracellular] + Na+ [cytosol]
   Genes: V3C99_004581
   Evidence: PMID 14770309, 14770310

907. MAR05640
   leucine [cytosol] + Na+ [extracellular] + serine [extracellular] -> leucine [extracellular] + Na+ [cytosol] + serine [cytosol]
   Genes: V3C99_004581 or V3C99_007156
   Evidence: PMID 14770309, 14770310

908. MAR05725
   leucine [extracellular] + Na+ [extracellular] + serine [cytosol] -> leucine [cytosol] + Na+ [cytosol] + serine [extracellular]
   Genes: V3C99_004581
   Evidence: PMID 14770309, 14770310

909. MAR05655
   leucine [cytosol] + methionine [extracellular] + Na+ [extracellular] -> leucine [extracellular] + methionine [cytosol] + Na+ [cytosol]
   Genes: V3C99_004581 or V3C99_007156
   Evidence: PMID 14770309, 14770310

910. MAR05726
   leucine [extracellular] + methionine [cytosol] + Na+ [extracellular] -> leucine [cytosol] + methionine [extracellular] + Na+ [cytosol]
   Genes: V3C99_004581
   Evidence: PMID 14770309, 14770310

911. MAR05670
   leucine [cytosol] + Na+ [extracellular] + tryptophan [extracellular] -> leucine [extracellular] + Na+ [cytosol] + tryptophan [cytosol]
   Genes: V3C99_004581 or V3C99_007156
   Evidence: PMID 14770309, 14770310

912. MAR05727
   leucine [extracellular] + Na+ [extracellular] + tryptophan [cytosol] -> leucine [cytosol] + Na+ [cytosol] + tryptophan [extracellular]
   Genes: V3C99_004581
   Evidence: PMID 14770309, 14770310

913. MAR05685
   leucine [cytosol] + Na+ [extracellular] + phenylalanine [extracellular] -> leucine [extracellular] + Na+ [cytosol] + phenylalanine [cytosol]
   Genes: V3C99_004581
   Evidence: PMID 14770309, 14770310

914. MAR05728
   leucine [extracellular] + Na+ [extracellular] + phenylalanine [cytosol] -> leucine [cytosol] + Na+ [cytosol] + phenylalanine [extracellular]
   Genes: V3C99_004581
   Evidence: PMID 14770309, 14770310

915. MAR05700
   leucine [cytosol] + Na+ [extracellular] + tyrosine [extracellular] -> leucine [extracellular] + Na+ [cytosol] + tyrosine [cytosol]
   Genes: V3C99_004581
   Evidence: PMID 14770309, 14770310

916. MAR05729
   leucine [extracellular] + Na+ [extracellular] + tyrosine [cytosol] -> leucine [cytosol] + Na+ [cytosol] + tyrosine [extracellular]
   Genes: V3C99_004581
   Evidence: PMID 14770309, 14770310

917. MAR05746
   leucine [cytosol] + Na+ [extracellular] + proline [extracellular] -> leucine [extracellular] + Na+ [cytosol] + proline [cytosol]
   Genes: V3C99_004581
   Evidence: PMID 14770309, 14770310

918. MAR05731
   leucine [extracellular] + Na+ [extracellular] + proline [cytosol] -> leucine [cytosol] + Na+ [cytosol] + proline [extracellular]
   Genes: V3C99_004581
   Evidence: PMID 14770309, 14770310

919. MAR05776
   leucine [cytosol] + Na+ [extracellular] + valine [extracellular] -> leucine [extracellular] + Na+ [cytosol] + valine [cytosol]
   Genes: V3C99_004581
   Evidence: PMID 14770309, 14770310

920. MAR05733
   leucine [extracellular] + Na+ [extracellular] + valine [cytosol] -> leucine [cytosol] + Na+ [cytosol] + valine [extracellular]
   Genes: V3C99_004581
   Evidence: PMID 14770309, 14770310

921. MAR05791
   leucine [cytosol] + Na+ [extracellular] + threonine [extracellular] -> leucine [extracellular] + Na+ [cytosol] + threonine [cytosol]
   Genes: V3C99_004581
   Evidence: PMID 14770309, 14770310

922. MAR05734
   leucine [extracellular] + Na+ [extracellular] + threonine [cytosol] -> leucine [cytosol] + Na+ [cytosol] + threonine [extracellular]
   Genes: V3C99_004581
   Evidence: PMID 14770309, 14770310

923. MAR05916
   leucine [cytosol] + lysine [extracellular] -> leucine [extracellular] + lysine [cytosol]
   Genes: (V3C99_009916 or V3C99_011790) and V3C99_004581
   Evidence: PMID 14770309, 14770310

924. MAR05874
   leucine [extracellular] + Na+ [extracellular] + ornithine [cytosol] -> leucine [cytosol] + Na+ [cytosol] + ornithine [extracellular]
   Genes: V3C99_004581
   Evidence: PMID 14770309, 14770310

925. MAR05948
   leucine [cytosol] + ornithine [extracellular] -> leucine [extracellular] + ornithine [cytosol]
   Genes: (V3C99_009916 or V3C99_011790) and V3C99_004581
   Evidence: PMID 14770309, 14770310

926. Leucine Transport by B0At3
   chloride [extracellular] + leucine [extracellular] + Na+ [extracellular] -> chloride [cytosol] + leucine [cytosol] + Na+ [cytosol]
   Genes: V3C99_017463

927. MAR05109
   leucine [cytosol] + H+ [inner mitochondria] -> H+ [mitochondria] + leucine [mitochondria]

928. Transport of L-Leucine, Mitochondrial, EC 1.1.1.28
   leucine [cytosol] <-> leucine [mitochondria]
   Evidence: PMID 11004451

929. Transport of 3, 4-Dihydroxy-L-Phenylalanine by Lat1 in Association with 4F2Hc, Across the Apical Surface of the Membranes
   L-dopa [extracellular] + leucine [cytosol] -> L-dopa [cytosol] + leucine [extracellular]
   Genes: V3C99_004581 or V3C99_007156
   Evidence: PMID 19035290, 12634921, 12063083, 11546643, 16027961, 11901210
   Note: Hans Gerhard Vogel, Franz J. Hock, Jochen Maas, Dieter Mayer (2006),  Drug discovery and evaluation: Safety and pharmacokinetic assays, Springer publication, Chapter II D, page 456, table 3

930. Transport of Methyl-Histidine by System L Transport (Lat1), EC 3.1.1.4
   leucine [cytosol] + 3-Methylhistidine [extracellular] <-> leucine [extracellular] + 3-Methylhistidine [cytosol]
   Evidence: PMID 2506342

931. Transport of 3-O-Methyldopa
   leucine [cytosol] + 3-O-methyldopa [extracellular] <-> 3-O-methyldopa [cytosol] + leucine [extracellular]
   Evidence: PMID 2095572

932. Transport of 3-Methoxy-Tyrosine into Mitochondrial
   3-O-methyldopa [cytosol] -> 3-O-methyldopa [mitochondria]

933. Transport of Methyl-Histidine by System N Transport, EC 3.1.1.4
   Na+ [cytosol] + 3-Methylhistidine [cytosol] <-> Na+ [extracellular] + 3-Methylhistidine [extracellular]
   Evidence: PMID 2506342

934. Transport of Methyl-Histidine by System L Transport (Lat2), EC 3.1.1.4
   phenylalanine [cytosol] + 3-Methylhistidine [extracellular] <-> phenylalanine [extracellular] + 3-Methylhistidine [cytosol]
   Evidence: PMID 2506342

935. MAR05082
   phenylalanine [cytosol] <-> phenylalanine [extracellular]
   Genes: V3C99_000117 or V3C99_004581 or V3C99_007156 or V3C99_011188 or V3C99_013404
   Evidence: PMID 12930836, 16288981, 911815, 10049700, 10574970, 11389679, 11557028, 11564694, 12824232, 14574404

936. MAR05319
   Na+ [extracellular] + phenylalanine [extracellular] -> Na+ [cytosol] + phenylalanine [cytosol]
   Genes: V3C99_011188 or V3C99_013404 or V3C99_017463

937. MAR05502
   phenylalanine [cytosol] + serine [extracellular] <-> phenylalanine [extracellular] + serine [cytosol]
   Genes: V3C99_004581 or V3C99_007156
   Evidence: PMID 14770309, 14770310

938. MAR05523
   phenylalanine [cytosol] + tryptophan [extracellular] <-> phenylalanine [extracellular] + tryptophan [cytosol]
   Genes: V3C99_004581 or V3C99_007156
   Evidence: PMID 14770309, 14770310

939. MAR05533
   phenylalanine [cytosol] + tyrosine [extracellular] <-> phenylalanine [extracellular] + tyrosine [cytosol]
   Genes: V3C99_004581 or V3C99_007156
   Evidence: PMID 14770309, 14770310

940. MAR05536
   phenylalanine [cytosol] + proline [extracellular] <-> phenylalanine [extracellular] + proline [cytosol]
   Genes: V3C99_004581 or V3C99_007156
   Evidence: PMID 14770309, 14770310

941. MAR05538
   phenylalanine [cytosol] + valine [extracellular] <-> phenylalanine [extracellular] + valine [cytosol]
   Genes: V3C99_004581 or V3C99_007156
   Evidence: PMID 14770309, 14770310

942. MAR05539
   phenylalanine [cytosol] + threonine [extracellular] <-> phenylalanine [extracellular] + threonine [cytosol]
   Genes: V3C99_004581 or V3C99_007156
   Evidence: PMID 14770309, 14770310

943. MAR05680
   Na+ [extracellular] + phenylalanine [extracellular] + serine [cytosol] -> Na+ [cytosol] + phenylalanine [cytosol] + serine [extracellular]
   Genes: V3C99_004581
   Evidence: PMID 14770309, 14770310

944. MAR05637
   Na+ [extracellular] + phenylalanine [cytosol] + serine [extracellular] -> Na+ [cytosol] + phenylalanine [extracellular] + serine [cytosol]
   Genes: V3C99_004581 or V3C99_007156
   Evidence: PMID 14770309, 14770310

945. MAR05681
   methionine [cytosol] + Na+ [extracellular] + phenylalanine [extracellular] -> methionine [extracellular] + Na+ [cytosol] + phenylalanine [cytosol]
   Genes: V3C99_004581
   Evidence: PMID 14770309, 14770310

946. MAR05519
   methionine [cytosol] + valine [extracellular] <-> methionine [extracellular] + valine [cytosol]
   Genes: V3C99_004581 or V3C99_007156
   Evidence: PMID 14770309, 14770310

947. MAR05520
   methionine [cytosol] + threonine [extracellular] <-> methionine [extracellular] + threonine [cytosol]
   Genes: V3C99_004581 or V3C99_007156
   Evidence: PMID 14770309, 14770310

948. MAR05650
   methionine [extracellular] + Na+ [extracellular] + serine [cytosol] -> methionine [cytosol] + Na+ [cytosol] + serine [extracellular]
   Genes: V3C99_004581 or V3C99_007156
   Evidence: PMID 14770309, 14770310

949. MAR05635
   methionine [cytosol] + Na+ [extracellular] + serine [extracellular] -> methionine [extracellular] + Na+ [cytosol] + serine [cytosol]
   Genes: V3C99_004581 or V3C99_007156
   Evidence: PMID 14770309, 14770310

950. MAR05651
   methionine [extracellular] + Na+ [extracellular] + tryptophan [cytosol] -> methionine [cytosol] + Na+ [cytosol] + tryptophan [extracellular]
   Genes: V3C99_004581 or V3C99_007156
   Evidence: PMID 14770309, 14770310

951. MAR05666
   methionine [cytosol] + Na+ [extracellular] + tryptophan [extracellular] -> methionine [extracellular] + Na+ [cytosol] + tryptophan [cytosol]
   Genes: V3C99_004581 or V3C99_007156
   Evidence: PMID 14770309, 14770310

952. MAR05652
   methionine [extracellular] + Na+ [extracellular] + phenylalanine [cytosol] -> methionine [cytosol] + Na+ [cytosol] + phenylalanine [extracellular]
   Genes: V3C99_004581 or V3C99_007156
   Evidence: PMID 14770309, 14770310

953. MAR05696
   methionine [cytosol] + Na+ [extracellular] + tyrosine [extracellular] -> methionine [extracellular] + Na+ [cytosol] + tyrosine [cytosol]
   Genes: V3C99_004581
   Evidence: PMID 14770309, 14770310

954. MAR05653
   methionine [extracellular] + Na+ [extracellular] + tyrosine [cytosol] -> methionine [cytosol] + Na+ [cytosol] + tyrosine [extracellular]
   Genes: V3C99_004581 or V3C99_007156
   Evidence: PMID 14770309, 14770310

955. MAR05741
   methionine [cytosol] + Na+ [extracellular] + proline [extracellular] -> methionine [extracellular] + Na+ [cytosol] + proline [cytosol]
   Genes: V3C99_004581
   Evidence: PMID 14770309, 14770310

956. MAR05656
   methionine [extracellular] + Na+ [extracellular] + proline [cytosol] -> methionine [cytosol] + Na+ [cytosol] + proline [extracellular]
   Genes: V3C99_004581 or V3C99_007156
   Evidence: PMID 14770309, 14770310

957. MAR05771
   methionine [cytosol] + Na+ [extracellular] + valine [extracellular] -> methionine [extracellular] + Na+ [cytosol] + valine [cytosol]
   Genes: V3C99_004581
   Evidence: PMID 14770309, 14770310

958. MAR05658
   methionine [extracellular] + Na+ [extracellular] + valine [cytosol] -> methionine [cytosol] + Na+ [cytosol] + valine [extracellular]
   Genes: V3C99_004581 or V3C99_007156
   Evidence: PMID 14770309, 14770310

959. MAR05786
   methionine [cytosol] + Na+ [extracellular] + threonine [extracellular] -> methionine [extracellular] + Na+ [cytosol] + threonine [cytosol]
   Genes: V3C99_004581
   Evidence: PMID 14770309, 14770310

960. MAR05659
   methionine [extracellular] + Na+ [extracellular] + threonine [cytosol] -> methionine [cytosol] + Na+ [cytosol] + threonine [extracellular]
   Genes: V3C99_004581 or V3C99_007156
   Evidence: PMID 14770309, 14770310

961. MAR05943
   methionine [cytosol] + ornithine [extracellular] -> methionine [extracellular] + ornithine [cytosol]
   Genes: (V3C99_009916 or V3C99_011790) and V3C99_004581
   Evidence: PMID 14770309, 14770310

962. MAR05849
   methionine [extracellular] + Na+ [extracellular] + ornithine [cytosol] -> methionine [cytosol] + Na+ [cytosol] + ornithine [extracellular]
   Genes: V3C99_004581
   Evidence: PMID 14770309, 14770310

963. MAR05112
   methionine [cytosol] -> methionine [mitochondria]
   Evidence: PMID 911815, 12930836, 16288981

964. MAR05942
   ornithine [extracellular] + serine [cytosol] -> ornithine [cytosol] + serine [extracellular]
   Genes: (V3C99_009916 or V3C99_011790) and V3C99_004581
   Evidence: PMID 14770309, 14770310

965. MAR05844
   Na+ [extracellular] + ornithine [cytosol] + serine [extracellular] -> Na+ [cytosol] + ornithine [extracellular] + serine [cytosol]
   Genes: V3C99_004581
   Evidence: PMID 14770309, 14770310

966. MAR05944
   ornithine [extracellular] + tryptophan [cytosol] -> ornithine [cytosol] + tryptophan [extracellular]
   Genes: (V3C99_009916 or V3C99_011790) and V3C99_004581
   Evidence: PMID 14770309, 14770310

967. MAR05854
   Na+ [extracellular] + ornithine [cytosol] + tryptophan [extracellular] -> Na+ [cytosol] + ornithine [extracellular] + tryptophan [cytosol]
   Genes: V3C99_004581
   Evidence: PMID 14770309, 14770310

968. MAR05945
   ornithine [extracellular] + phenylalanine [cytosol] -> ornithine [cytosol] + phenylalanine [extracellular]
   Genes: (V3C99_009916 or V3C99_011790) and V3C99_004581
   Evidence: PMID 14770309, 14770310

969. MAR05859
   Na+ [extracellular] + ornithine [cytosol] + phenylalanine [extracellular] -> Na+ [cytosol] + ornithine [extracellular] + phenylalanine [cytosol]
   Genes: V3C99_004581
   Evidence: PMID 14770309, 14770310

970. MAR05946
   ornithine [extracellular] + tyrosine [cytosol] -> ornithine [cytosol] + tyrosine [extracellular]
   Genes: (V3C99_009916 or V3C99_011790) and V3C99_004581
   Evidence: PMID 14770309, 14770310

971. MAR05864
   Na+ [extracellular] + ornithine [cytosol] + tyrosine [extracellular] -> Na+ [cytosol] + ornithine [extracellular] + tyrosine [cytosol]
   Genes: V3C99_004581
   Evidence: PMID 14770309, 14770310

972. MAR05949
   ornithine [extracellular] + proline [cytosol] -> ornithine [cytosol] + proline [extracellular]
   Genes: (V3C99_009916 or V3C99_011790) and V3C99_004581
   Evidence: PMID 14770309, 14770310

973. MAR05879
   Na+ [extracellular] + ornithine [cytosol] + proline [extracellular] -> Na+ [cytosol] + ornithine [extracellular] + proline [cytosol]
   Genes: V3C99_004581
   Evidence: PMID 14770309, 14770310

974. MAR05951
   ornithine [extracellular] + valine [cytosol] -> ornithine [cytosol] + valine [extracellular]
   Genes: (V3C99_009916 or V3C99_011790) and V3C99_004581
   Evidence: PMID 14770309, 14770310

975. MAR05889
   Na+ [extracellular] + ornithine [cytosol] + valine [extracellular] -> Na+ [cytosol] + ornithine [extracellular] + valine [cytosol]
   Genes: V3C99_004581
   Evidence: PMID 14770309, 14770310

976. MAR05952
   ornithine [extracellular] + threonine [cytosol] -> ornithine [cytosol] + threonine [extracellular]
   Genes: (V3C99_009916 or V3C99_011790) and V3C99_004581
   Evidence: PMID 14770309, 14770310

977. MAR05894
   Na+ [extracellular] + ornithine [cytosol] + threonine [extracellular] -> Na+ [cytosol] + ornithine [extracellular] + threonine [cytosol]
   Genes: V3C99_004581
   Evidence: PMID 14770309, 14770310

978. MAR05954
   isoleucine [cytosol] + ornithine [extracellular] -> isoleucine [extracellular] + ornithine [cytosol]
   Genes: (V3C99_009916 or V3C99_011790) and V3C99_004581
   Evidence: PMID 14770309, 14770310

979. MAR05902
   isoleucine [extracellular] + lysine [cytosol] + Na+ [extracellular] -> isoleucine [cytosol] + lysine [extracellular] + Na+ [cytosol]
   Genes: V3C99_004581
   Evidence: PMID 14770309, 14770310

980. MAR05922
   isoleucine [cytosol] + lysine [extracellular] -> isoleucine [extracellular] + lysine [cytosol]
   Genes: (V3C99_009916 or V3C99_011790) and V3C99_004581
   Evidence: PMID 14770309, 14770310

981. MAR05904
   isoleucine [extracellular] + Na+ [extracellular] + ornithine [cytosol] -> isoleucine [cytosol] + Na+ [cytosol] + ornithine [extracellular]
   Genes: V3C99_004581
   Evidence: PMID 14770309, 14770310

982. MAR05107
   isoleucine [cytosol] + H+ [inner mitochondria] -> H+ [mitochondria] + isoleucine [mitochondria]

983. Transport of Isoleucine, Mitochondrial, EC 1.1.1.42
   isoleucine [cytosol] <-> isoleucine [mitochondria]
   Evidence: PMID 11004451

984. Iso-Leucine Transport by B0At3
   chloride [extracellular] + isoleucine [extracellular] + Na+ [extracellular] -> chloride [cytosol] + isoleucine [cytosol] + Na+ [cytosol]
   Genes: V3C99_017463

985. MAR05877
   lysine [cytosol] + Na+ [extracellular] + proline [extracellular] -> lysine [extracellular] + Na+ [cytosol] + proline [cytosol]
   Genes: V3C99_004581
   Evidence: PMID 14770309, 14770310

986. MAR05917
   lysine [extracellular] + proline [cytosol] -> lysine [cytosol] + proline [extracellular]
   Genes: (V3C99_009916 or V3C99_011790) and V3C99_004581
   Evidence: PMID 14770309, 14770310

987. MAR05887
   lysine [cytosol] + Na+ [extracellular] + valine [extracellular] -> lysine [extracellular] + Na+ [cytosol] + valine [cytosol]
   Genes: V3C99_004581
   Evidence: PMID 14770309, 14770310

988. MAR05919
   lysine [extracellular] + valine [cytosol] -> lysine [cytosol] + valine [extracellular]
   Genes: (V3C99_009916 or V3C99_011790) and V3C99_004581
   Evidence: PMID 14770309, 14770310

989. MAR05892
   lysine [cytosol] + Na+ [extracellular] + threonine [extracellular] -> lysine [extracellular] + Na+ [cytosol] + threonine [cytosol]
   Genes: V3C99_004581
   Evidence: PMID 14770309, 14770310

990. MAR05920
   lysine [extracellular] + threonine [cytosol] -> lysine [cytosol] + threonine [extracellular]
   Genes: (V3C99_009916 or V3C99_011790) and V3C99_004581
   Evidence: PMID 14770309, 14770310

991. MAR06302
   lysine [cytosol] + ornithine [mitochondria] + H+ [inner mitochondria] -> H+ [mitochondria] + lysine [mitochondria] + ornithine [cytosol]
   Genes: V3C99_002294
   Evidence: PMID 14598172

992. MAR06301
   lysine [mitochondria] + ornithine [cytosol] + H+ [inner mitochondria] -> H+ [mitochondria] + lysine [cytosol] + ornithine [mitochondria]
   Genes: V3C99_002294
   Evidence: PMID 14598172

993. MAR06304
   histidine [mitochondria] + lysine [cytosol] + H+ [inner mitochondria] -> H+ [mitochondria] + histidine [cytosol] + lysine [mitochondria]
   Genes: V3C99_002294
   Evidence: PMID 14598172

994. MAR06303
   H+ [cytosol] + histidine [cytosol] + lysine [mitochondria] -> H+ [mitochondria] + histidine [mitochondria] + lysine [cytosol]
   Genes: V3C99_002294
   Evidence: PMID 14598172

995. MAR06314
   histidine [mitochondria] + ornithine [cytosol] + H+ [inner mitochondria] -> H+ [mitochondria] + histidine [cytosol] + ornithine [mitochondria]
   Genes: V3C99_002294
   Evidence: PMID 14598172

996. MAR06313
   H+ [cytosol] + histidine [cytosol] + ornithine [mitochondria] -> H+ [mitochondria] + histidine [mitochondria] + ornithine [cytosol]
   Genes: V3C99_002294
   Evidence: PMID 14598172

997. MAR06315
   citrulline [cytosol] + histidine [mitochondria] + H+ [inner mitochondria] -> citrulline [mitochondria] + H+ [mitochondria] + histidine [cytosol]
   Genes: V3C99_002294
   Evidence: PMID 14598172

998. MAR06306
   citrulline [mitochondria] + lysine [cytosol] + H+ [inner mitochondria] -> citrulline [cytosol] + H+ [mitochondria] + lysine [mitochondria]
   Genes: V3C99_002294
   Evidence: PMID 14598172

999. MAR06305
   citrulline [cytosol] + H+ [cytosol] + lysine [mitochondria] -> citrulline [mitochondria] + H+ [mitochondria] + lysine [cytosol]
   Genes: V3C99_002294
   Evidence: PMID 14598172

1000. MAR06316
   citrulline [mitochondria] + histidine [cytosol] + H+ [inner mitochondria] -> citrulline [cytosol] + H+ [mitochondria] + histidine [mitochondria]
   Genes: V3C99_002294
   Evidence: PMID 14598172

1001. MAR06318
   citrulline [cytosol] + H+ [cytosol] + ornithine [mitochondria] -> citrulline [mitochondria] + H+ [mitochondria] + ornithine [cytosol]
   Genes: V3C99_002294
   Evidence: PMID 14598172

1002. MAR06317
   citrulline [mitochondria] + ornithine [cytosol] + H+ [inner mitochondria] -> citrulline [cytosol] + H+ [mitochondria] + ornithine [mitochondria]
   Genes: V3C99_002294
   Evidence: PMID 14598172

1003. MAR07759
   citrulline [cytosol] <-> citrulline [Golgi apparatus]
   Genes: V3C99_012971

1004. Citrulline Mitochondrial Transport via Proton Antiport, EC 3.2.1.14
   citrulline [mitochondria] <-> citrulline [cytosol]
   Genes: V3C99_002294
   Evidence: PMID 14598172

1005. Mitochondrial Carrier (Mc) Tcdb:2.A.29.19.1
   citrulline [cytosol] + ornithine [mitochondria] -> citrulline [mitochondria] + ornithine [cytosol]
   Genes: V3C99_002294
   Evidence: PMID 14770309, 14770310

1006. MAR06327
   citrulline [mitochondria] + H+ [inner mitochondria] -> citrulline [cytosol] + H+ [mitochondria]
   Genes: V3C99_002294
   Evidence: PMID 14598172, 8132483

1007. MAR05105
   H+ [cytosol] + ornithine [mitochondria] -> H+ [mitochondria] + ornithine [cytosol]
   Genes: V3C99_002294
   Evidence: PMID 14598172, 8132483

1008. MAR06326
   histidine [mitochondria] + H+ [inner mitochondria] -> H+ [mitochondria] + histidine [cytosol]
   Genes: V3C99_002294
   Evidence: PMID 14598172, 8132483

1009. MAR06325
   histidine [cytosol] + H+ [inner mitochondria] -> H+ [mitochondria] + histidine [mitochondria]
   Genes: V3C99_002294

1010. MAR08016
   lysine [cytosol] -> lysine [peroxisome]

1011. MAR08918
   lysine [cytosol] <-> lysine [nucleus]

1012. MAR06321
   H+ [cytosol] + lysine [mitochondria] -> H+ [mitochondria] + lysine [cytosol]
   Genes: V3C99_002294
   Evidence: PMID 14598172, 8132483

1013. MAR05091
   threonine [extracellular] -> threonine [cytosol]
   Genes: V3C99_000117 or V3C99_004581 or V3C99_007156 or V3C99_011188 or V3C99_013404
   Evidence: PMID 12930836, 16288981, 911815, 10049700, 10574970, 11389679, 11557028, 11564694, 12824232, 14574404

1014. MAR05509
   serine [cytosol] + threonine [extracellular] <-> serine [extracellular] + threonine [cytosol]
   Genes: V3C99_004581 or V3C99_007156
   Evidence: PMID 14770309, 14770310

1015. MAR05079
   serine [extracellular] -> serine [cytosol]
   Genes: V3C99_000117 or V3C99_004581 or V3C99_007156 or V3C99_011188 or V3C99_013404
   Evidence: PMID 12930836, 16288981, 911815, 10049700, 10574970, 11389679, 11557028, 11564694, 12824232, 14574404

1016. MAR05501
   serine [cytosol] + tryptophan [extracellular] <-> serine [extracellular] + tryptophan [cytosol]
   Genes: V3C99_004581 or V3C99_007156
   Evidence: PMID 14770309, 14770310

1017. MAR05503
   serine [cytosol] + tyrosine [extracellular] <-> serine [extracellular] + tyrosine [cytosol]
   Genes: V3C99_004581 or V3C99_007156
   Evidence: PMID 14770309, 14770310

1018. MAR05508
   serine [cytosol] + valine [extracellular] <-> serine [extracellular] + valine [cytosol]
   Genes: V3C99_004581 or V3C99_007156
   Evidence: PMID 14770309, 14770310

1019. MAR05636
   Na+ [extracellular] + serine [extracellular] + tryptophan [cytosol] -> Na+ [cytosol] + serine [cytosol] + tryptophan [extracellular]
   Genes: V3C99_004581 or V3C99_007156
   Evidence: PMID 14770309, 14770310

1020. MAR05665
   Na+ [extracellular] + serine [cytosol] + tryptophan [extracellular] -> Na+ [cytosol] + serine [extracellular] + tryptophan [cytosol]
   Genes: V3C99_004581 or V3C99_007156
   Evidence: PMID 14770309, 14770310

1021. MAR05638
   Na+ [extracellular] + serine [extracellular] + tyrosine [cytosol] -> Na+ [cytosol] + serine [cytosol] + tyrosine [extracellular]
   Genes: V3C99_004581 or V3C99_007156
   Evidence: PMID 14770309, 14770310

1022. MAR05695
   Na+ [extracellular] + serine [cytosol] + tyrosine [extracellular] -> Na+ [cytosol] + serine [extracellular] + tyrosine [cytosol]
   Genes: V3C99_004581
   Evidence: PMID 14770309, 14770310

1023. MAR05641
   Na+ [extracellular] + proline [cytosol] + serine [extracellular] -> Na+ [cytosol] + proline [extracellular] + serine [cytosol]
   Genes: V3C99_004581 or V3C99_007156
   Evidence: PMID 14770309, 14770310

1024. MAR05527
   proline [cytosol] + tryptophan [extracellular] <-> proline [extracellular] + tryptophan [cytosol]
   Genes: V3C99_004581 or V3C99_007156
   Evidence: PMID 14770309, 14770310

1025. MAR05544
   proline [cytosol] + tyrosine [extracellular] <-> proline [extracellular] + tyrosine [cytosol]
   Genes: V3C99_004581 or V3C99_007156
   Evidence: PMID 14770309, 14770310

1026. MAR05564
   proline [cytosol] + valine [extracellular] <-> proline [extracellular] + valine [cytosol]
   Genes: V3C99_004581 or V3C99_007156
   Evidence: PMID 14770309, 14770310

1027. MAR05565
   proline [cytosol] + threonine [extracellular] <-> proline [extracellular] + threonine [cytosol]
   Genes: V3C99_004581 or V3C99_007156
   Evidence: PMID 14770309, 14770310

1028. MAR05740
   Na+ [extracellular] + proline [extracellular] + serine [cytosol] -> Na+ [cytosol] + proline [cytosol] + serine [extracellular]
   Genes: V3C99_004581
   Evidence: PMID 14770309, 14770310

1029. MAR05671
   Na+ [extracellular] + proline [cytosol] + tryptophan [extracellular] -> Na+ [cytosol] + proline [extracellular] + tryptophan [cytosol]
   Genes: V3C99_004581 or V3C99_007156
   Evidence: PMID 14770309, 14770310

1030. MAR05742
   Na+ [extracellular] + proline [extracellular] + tryptophan [cytosol] -> Na+ [cytosol] + proline [cytosol] + tryptophan [extracellular]
   Genes: V3C99_004581
   Evidence: PMID 14770309, 14770310

1031. MAR05686
   Na+ [extracellular] + phenylalanine [extracellular] + proline [cytosol] -> Na+ [cytosol] + phenylalanine [cytosol] + proline [extracellular]
   Genes: V3C99_004581
   Evidence: PMID 14770309, 14770310

1032. MAR05667
   Na+ [extracellular] + phenylalanine [cytosol] + tryptophan [extracellular] -> Na+ [cytosol] + phenylalanine [extracellular] + tryptophan [cytosol]
   Genes: V3C99_004581 or V3C99_007156
   Evidence: PMID 14770309, 14770310

1033. MAR05682
   Na+ [extracellular] + phenylalanine [extracellular] + tryptophan [cytosol] -> Na+ [cytosol] + phenylalanine [cytosol] + tryptophan [extracellular]
   Genes: V3C99_004581
   Evidence: PMID 14770309, 14770310

1034. MAR05698
   Na+ [extracellular] + phenylalanine [cytosol] + tyrosine [extracellular] -> Na+ [cytosol] + phenylalanine [extracellular] + tyrosine [cytosol]
   Genes: V3C99_004581
   Evidence: PMID 14770309, 14770310

1035. MAR05683
   Na+ [extracellular] + phenylalanine [extracellular] + tyrosine [cytosol] -> Na+ [cytosol] + phenylalanine [cytosol] + tyrosine [extracellular]
   Genes: V3C99_004581
   Evidence: PMID 14770309, 14770310

1036. MAR05743
   Na+ [extracellular] + phenylalanine [cytosol] + proline [extracellular] -> Na+ [cytosol] + phenylalanine [extracellular] + proline [cytosol]
   Genes: V3C99_004581
   Evidence: PMID 14770309, 14770310

1037. MAR05688
   Na+ [extracellular] + phenylalanine [extracellular] + valine [cytosol] -> Na+ [cytosol] + phenylalanine [cytosol] + valine [extracellular]
   Genes: V3C99_004581
   Evidence: PMID 14770309, 14770310

1038. MAR05773
   Na+ [extracellular] + phenylalanine [cytosol] + valine [extracellular] -> Na+ [cytosol] + phenylalanine [extracellular] + valine [cytosol]
   Genes: V3C99_004581
   Evidence: PMID 14770309, 14770310

1039. MAR05689
   Na+ [extracellular] + phenylalanine [extracellular] + threonine [cytosol] -> Na+ [cytosol] + phenylalanine [cytosol] + threonine [extracellular]
   Genes: V3C99_004581
   Evidence: PMID 14770309, 14770310

1040. MAR05788
   Na+ [extracellular] + phenylalanine [cytosol] + threonine [extracellular] -> Na+ [cytosol] + phenylalanine [extracellular] + threonine [cytosol]
   Genes: V3C99_004581
   Evidence: PMID 14770309, 14770310

1041. Transport of Phenylalanine by Y+Lat1 Or Y+Lat2 with Symport of H
   arginine [cytosol] + H+ [extracellular] + phenylalanine [extracellular] -> arginine [extracellular] + H+ [cytosol] + phenylalanine [cytosol]
   Genes: V3C99_004581
   Evidence: PMID 11546643, 18195088

1042. MAR05115
   phenylalanine [cytosol] + H+ [inner mitochondria] -> H+ [mitochondria] + phenylalanine [mitochondria]

1043. MAR05116
   phenylalanine [mitochondria] + H+ [inner mitochondria] -> H+ [mitochondria] + phenylalanine [cytosol]

1044. Transport of L-Kynurenine
   phenylalanine [cytosol] + kynurenine [extracellular] <-> kynurenine [cytosol] + phenylalanine [extracellular]
   Genes: V3C99_004581

1045. Phenylalanine Transport by B0At3
   chloride [extracellular] + Na+ [extracellular] + phenylalanine [extracellular] -> chloride [cytosol] + Na+ [cytosol] + phenylalanine [cytosol]
   Genes: V3C99_017463

1046. MAR05530
   threonine [cytosol] + tryptophan [extracellular] <-> threonine [extracellular] + tryptophan [cytosol]
   Genes: V3C99_004581 or V3C99_007156
   Evidence: PMID 14770309, 14770310

1047. MAR05547
   threonine [cytosol] + tyrosine [extracellular] <-> threonine [extracellular] + tyrosine [cytosol]
   Genes: V3C99_004581 or V3C99_007156
   Evidence: PMID 14770309, 14770310

1048. MAR05572
   threonine [cytosol] + valine [extracellular] <-> threonine [extracellular] + valine [cytosol]
   Genes: V3C99_004581 or V3C99_007156
   Evidence: PMID 14770309, 14770310

1049. MAR05785
   Na+ [extracellular] + serine [cytosol] + threonine [extracellular] -> Na+ [cytosol] + serine [extracellular] + threonine [cytosol]
   Genes: V3C99_004581
   Evidence: PMID 14770309, 14770310

1050. MAR05643
   Na+ [extracellular] + serine [extracellular] + valine [cytosol] -> Na+ [cytosol] + serine [cytosol] + valine [extracellular]
   Genes: V3C99_004581 or V3C99_007156
   Evidence: PMID 14770309, 14770310

1051. MAR05770
   Na+ [extracellular] + serine [cytosol] + valine [extracellular] -> Na+ [cytosol] + serine [extracellular] + valine [cytosol]
   Genes: V3C99_004581
   Evidence: PMID 14770309, 14770310

1052. MAR05644
   Na+ [extracellular] + serine [extracellular] + threonine [cytosol] -> Na+ [cytosol] + serine [cytosol] + threonine [extracellular]
   Genes: V3C99_004581
   Evidence: PMID 14770309, 14770310

1053. MAR08687
   cystine [extracellular] + serine [cytosol] -> cystine [cytosol] + serine [extracellular]
   Genes: (V3C99_009916 or V3C99_011790) and V3C99_004581

1054. MAR06374
   H+ [extracellular] + serine [extracellular] -> H+ [cytosol] + serine [cytosol]
   Genes: V3C99_000117
   Evidence: PMID 12748860

1055. MAR05114
   serine [cytosol] -> serine [mitochondria]
   Genes: V3C99_012971
   Evidence: PMID 30442778

1056. MAR04468
   serine [cytosol] <-> serine [peroxisome]

1057. MAR06375
   Na+ [extracellular] + serine [extracellular] -> Na+ [cytosol] + serine [cytosol]
   Genes: V3C99_017463
   Evidence: PMID 12845534, 10823827, 11452978, 15632147

1058. Serine Transport by B0At3
   chloride [extracellular] + Na+ [extracellular] + serine [extracellular] -> chloride [cytosol] + Na+ [cytosol] + serine [cytosol]
   Genes: V3C99_017463

1059. MAR05787
   Na+ [extracellular] + threonine [extracellular] + tryptophan [cytosol] -> Na+ [cytosol] + threonine [cytosol] + tryptophan [extracellular]
   Genes: V3C99_004581
   Evidence: PMID 14770309, 14770310

1060. MAR05674
   Na+ [extracellular] + threonine [cytosol] + tryptophan [extracellular] -> Na+ [cytosol] + threonine [extracellular] + tryptophan [cytosol]
   Genes: V3C99_004581 or V3C99_007156
   Evidence: PMID 14770309, 14770310

1061. MAR05789
   Na+ [extracellular] + threonine [extracellular] + tyrosine [cytosol] -> Na+ [cytosol] + threonine [cytosol] + tyrosine [extracellular]
   Genes: V3C99_004581
   Evidence: PMID 14770309, 14770310

1062. MAR05704
   Na+ [extracellular] + threonine [cytosol] + tyrosine [extracellular] -> Na+ [cytosol] + threonine [extracellular] + tyrosine [cytosol]
   Genes: V3C99_004581
   Evidence: PMID 14770309, 14770310

1063. MAR05792
   Na+ [extracellular] + proline [cytosol] + threonine [extracellular] -> Na+ [cytosol] + proline [extracellular] + threonine [cytosol]
   Genes: V3C99_004581
   Evidence: PMID 14770309, 14770310

1064. MAR05744
   Na+ [extracellular] + proline [extracellular] + tyrosine [cytosol] -> Na+ [cytosol] + proline [cytosol] + tyrosine [extracellular]
   Genes: V3C99_004581
   Evidence: PMID 14770309, 14770310

1065. MAR05701
   Na+ [extracellular] + proline [cytosol] + tyrosine [extracellular] -> Na+ [cytosol] + proline [extracellular] + tyrosine [cytosol]
   Genes: V3C99_004581
   Evidence: PMID 14770309, 14770310

1066. MAR05748
   Na+ [extracellular] + proline [extracellular] + valine [cytosol] -> Na+ [cytosol] + proline [cytosol] + valine [extracellular]
   Genes: V3C99_004581
   Evidence: PMID 14770309, 14770310

1067. MAR05777
   Na+ [extracellular] + proline [cytosol] + valine [extracellular] -> Na+ [cytosol] + proline [extracellular] + valine [cytosol]
   Genes: V3C99_004581
   Evidence: PMID 14770309, 14770310

1068. MAR05749
   Na+ [extracellular] + proline [extracellular] + threonine [cytosol] -> Na+ [cytosol] + proline [cytosol] + threonine [extracellular]
   Genes: V3C99_004581
   Evidence: PMID 14770309, 14770310

1069. MAR04963
   glutamate [mitochondria] + proline [cytosol] -> glutamate [cytosol] + proline [mitochondria]
   Evidence: PMID 11004451, 8898903

1070. MAR05332
   ATP [cytosol] + glutamate [cytosol] + H2O [cytosol] -> ADP [cytosol] + glutamate [extracellular] + H+ [cytosol] + Pi [cytosol]
   Genes: V3C99_001342

1071. MAR04932
   glutamate [extracellular] + H+ [extracellular] + K+ [cytosol] + 3 Na+ [extracellular] -> glutamate [cytosol] + H+ [cytosol] + K+ [extracellular] + 3 Na+ [cytosol]
   Genes: V3C99_011106
   Evidence: PMID 14530974

1072. MAR03825
   aspartate [mitochondria] + glutamate [cytosol] + H+ [inner mitochondria] -> aspartate [cytosol] + glutamate [mitochondria] + H+ [mitochondria]
   Genes: V3C99_011053
   Evidence: PMID 14598172, 18406340

1073. MAR09737
   aspartate [cytosol] -> aspartate [extracellular]

1074. MAR05328
   aspartate [extracellular] + Na+ [extracellular] -> aspartate [cytosol] + Na+ [cytosol]
   Genes: V3C99_009636 or V3C99_011106
   Evidence: PMID 10823827

1075. MAR03863
   3-sulfinoalanine [cytosol] + aspartate [mitochondria] <-> 3-sulfinoalanine [mitochondria] + aspartate [cytosol]
   Genes: V3C99_011053

1076. MAR03864
   3-sulfinoalanine [mitochondria] + glutamate [cytosol] + H+ [inner mitochondria] -> 3-sulfinoalanine [cytosol] + glutamate [mitochondria] + H+ [mitochondria]
   Genes: V3C99_011053

1077. MAR05447
   aspartate [extracellular] + H+ [extracellular] + K+ [cytosol] + 3 Na+ [extracellular] -> aspartate [cytosol] + H+ [cytosol] + K+ [extracellular] + 3 Na+ [cytosol]
   Genes: V3C99_011106
   Evidence: PMID 14530974

1078. MAR05122
   glutamate [cytosol] + H+ [cytosol] -> glutamate [mitochondria] + H+ [mitochondria]
   Genes: V3C99_017147
   Evidence: PMID 14598172, 8132483

1079. MAR08888
   glutamate [cytosol] <-> glutamate [endoplasmic reticulum]

1080. MAR05330
   glutamate [extracellular] + Na+ [extracellular] -> glutamate [cytosol] + Na+ [cytosol]
   Genes: V3C99_009636 or V3C99_011106 or V3C99_017463
   Evidence: PMID 10823827

1081. Glutamate Transport by B0At3
   chloride [extracellular] + glutamate [extracellular] + Na+ [extracellular] -> chloride [cytosol] + glutamate [cytosol] + Na+ [cytosol]
   Genes: V3C99_017463

1082. MAR05126
   proline [mitochondria] + H+ [inner mitochondria] -> H+ [mitochondria] + proline [cytosol]

1083. MAR05125
   proline [cytosol] + H+ [inner mitochondria] -> H+ [mitochondria] + proline [mitochondria]
   Evidence: PMID 11004451

1084. Transport of L-Proline   via Proton Symport, Reversible, Lysosomal, EC 1.14.11.2
   H+ [lysosome] + proline [lysosome] <-> H+ [cytosol] + proline [cytosol]
   Genes: V3C99_000117
   Evidence: PMID 11390972, 11959859

Subsystem: Transport reactions